EMBL GEMs Bacillus niameyensis SIT3: Methylglyoxal Metabolism
Organism: Bacillus niameyensis SIT3
4 reactions and 7 genes.
The model file names no subsystems; reactions are grouped by the subsystem or pathway that their identifiers have in BiGG, VMH, KEGG or MetaCyc, so a group may be only a fragment of its pathway.

- H2O + (R)-S-Lactoylglutathione → Reduced glutathione + H+ + D-Lactate in the cytosol. Hydroxyacylglutathione hydrolase (EC 3.1.2.6), encoded by WP_062104688.1 or WP_062106276.1.
- Dihydroxyacetone phosphate → Methylglyoxal + Phosphate in the cytosol. Methylglyoxal synthase (EC 4.2.3.3), encoded by WP_062105805.1 or WP_062106155.1 (can also be spontaneous).
- H+ + Methylglyoxal + NADPH → Acetol + NADP+ in the cytosol. Aldose reductase (methylglyoxal) (EC 1.1.1.-), encoded by WP_062104378.1 or WP_062107107.1.
- H+ + Methylglyoxal + NADH → D-Lactaldehyde + NAD+ in the cytosol. D-Lactaldehyde:NAD+ 1-oxidoreductase (EC 1.1.1.79), encoded by WP_062108063.1.